Protein export - Rhodomicrobium vannielii
KEGG pathway rva03060
Organism: Rhodomicrobium vannielii (Prokaryotes > Bacteria > Alphaproteobacteria > Rhodomicrobium)
Genes are placed on KEGG's reference pathway by orthology. The organism may not use every step.
Class: Genetic Information Processing > Folding, sorting and degradation

## Genes
  Rvan_3000: preprotein translocase, SecY subunit [K03076]
  Rvan_2656: preprotein translocase, SecE subunit [K03073]
  Rvan_0362: preprotein translocase, SecG subunit [K03075]
  Rvan_0691: protein-export membrane protein SecD [K03072]
  Rvan_0690: protein-export membrane protein SecF [K03074]
  Rvan_0692: preprotein translocase, YajC subunit [K03210]
  Rvan_0479: membrane protein insertase, YidC/Oxa1 family [K03217]
  Rvan_0127: preprotein translocase, SecA subunit [K03070; EC 7.4.2.8]
  Rvan_2680: protein-export protein SecB [K03071]
  Rvan_2907: signal recognition particle protein [K03106; EC 3.6.5.4]
  ffs (Rvan_R0029): SRP RNA; RNA component of signal recognition particle [K01983]
  Rvan_2254: signal recognition particle-docking protein FtsY [K03110]
  Rvan_3077: twin-arginine translocation protein, TatA/E family subunit [K03116]
  Rvan_3078: twin-arginine translocation protein, TatB subunit [K03117]
  Rvan_3079: Sec-independent protein translocase, TatC subunit [K03118]
  Rvan_3247: signal peptidase I [K03100; EC 3.4.21.89]
  Rvan_1690: lipoprotein signal peptidase [K03101; EC 3.4.23.36]
